Organism: Actinidia chinensis
Source: MapMan bin assignment (PLAZA 5.0)

Genes assigned to this bin (2):
- Actinidia10250
- Actinidia19273

MapMan bin: Secondary metabolism > terpenoids > methylerythritol phosphate (MEP) pathway > 1-deoxy-d-xylulose 5-phosphate import > D-xylulose kinase
Identifier: 9.1.2.1.1
Parent bin: Secondary metabolism > terpenoids > methylerythritol phosphate (MEP) pathway > 1-deoxy-d-xylulose 5-phosphate import
